Organism: Eutrema salsugineum
Source: PlantRegMap
Method: promoter motif matches that lie in conserved elements or pass the FunTFBS conservation filter

Targets with a functional binding site (FunTFBS) (73):
Thhalv10024526m.g Thhalv10007248m.g Thhalv10008000m.g Thhalv10018292m.g Thhalv10003621m.g Thhalv10013708m.g Thhalv10017843m.g Thhalv10017955m.g Thhalv10008400m.g Thhalv10009773m.g Thhalv10020518m.g Thhalv10019293m.g Thhalv10016984m.g Thhalv10001234m.g Thhalv10006934m.g Thhalv10006825m.g Thhalv10014751m.g Thhalv10002486m.g Thhalv10027234m.g Thhalv10004423m.g Thhalv10020310m.g Thhalv10024672m.g Thhalv10027446m.g Thhalv10016718m.g Thhalv10011876m.g
Thhalv10029351m.g Thhalv10006547m.g Thhalv10008207m.g Thhalv10029085m.g Thhalv10027317m.g Thhalv10016195m.g Thhalv10002082m.g Thhalv10006918m.g Thhalv10019507m.g Thhalv10016353m.g Thhalv10019001m.g Thhalv10000973m.g Thhalv10006748m.g Thhalv10014491m.g Thhalv10009939m.g Thhalv10014864m.g Thhalv10021082m.g Thhalv10007157m.g Thhalv10017935m.g Thhalv10018876m.g Thhalv10020804m.g Thhalv10020653m.g Thhalv10002605m.g Thhalv10003056m.g Thhalv10003292m.g
Thhalv10025479m.g Thhalv10024525m.g Thhalv10017877m.g Thhalv10019854m.g Thhalv10020967m.g Thhalv10008377m.g Thhalv10022788m.g Thhalv10008310m.g Thhalv10021726m.g Thhalv10014789m.g Thhalv10020088m.g Thhalv10026162m.g Thhalv10015306m.g Thhalv10013888m.g Thhalv10027567m.g Thhalv10027064m.g Thhalv10004453m.g Thhalv10015813m.g Thhalv10012805m.g Thhalv10010632m.g Thhalv10009294m.g Thhalv10011388m.g Thhalv10017466m.g

Targets with a motif in a conserved element (189):
Thhalv10000039m.g, Thhalv10000138m.g, Thhalv10000197m.g, Thhalv10000220m.g, Thhalv10000252m.g, Thhalv10000309m.g, Thhalv10000408m.g, Thhalv10000898m.g, Thhalv10000954m.g, Thhalv10001138m.g, Thhalv10001280m.g, Thhalv10001331m.g, Thhalv10001387m.g, Thhalv10001534m.g, Thhalv10001807m.g, Thhalv10002022m.g, Thhalv10002055m.g, Thhalv10002373m.g, Thhalv10002643m.g, Thhalv10002873m.g, Thhalv10003379m.g, Thhalv10003576m.g, Thhalv10003629m.g, Thhalv10003635m.g, Thhalv10003785m.g,
Thhalv10003825m.g, Thhalv10004048m.g, Thhalv10004133m.g, Thhalv10004268m.g, Thhalv10004534m.g, Thhalv10004606m.g, Thhalv10004903m.g, Thhalv10005352m.g, Thhalv10005565m.g, Thhalv10005625m.g, Thhalv10005802m.g, Thhalv10005864m.g, Thhalv10005938m.g, Thhalv10006450m.g, Thhalv10006519m.g, Thhalv10006543m.g, Thhalv10006805m.g, Thhalv10007015m.g, Thhalv10007038m.g, Thhalv10007148m.g, Thhalv10007168m.g, Thhalv10007379m.g, Thhalv10007566m.g, Thhalv10007645m.g, Thhalv10007726m.g,
Thhalv10008186m.g, Thhalv10008438m.g, Thhalv10008511m.g, Thhalv10008519m.g, Thhalv10008808m.g, Thhalv10009086m.g, Thhalv10009718m.g, Thhalv10009726m.g, Thhalv10010000m.g, Thhalv10010081m.g, Thhalv10010286m.g, Thhalv10010294m.g, Thhalv10010319m.g, Thhalv10010361m.g, Thhalv10010451m.g, Thhalv10010668m.g, Thhalv10010806m.g, Thhalv10010997m.g, Thhalv10011233m.g, Thhalv10011499m.g, Thhalv10012475m.g, Thhalv10012546m.g, Thhalv10012973m.g, Thhalv10013106m.g, Thhalv10013141m.g,
Thhalv10013218m.g, Thhalv10013331m.g, Thhalv10013403m.g, Thhalv10013615m.g, Thhalv10013694m.g, Thhalv10013725m.g, Thhalv10014458m.g, Thhalv10014501m.g, Thhalv10014590m.g, Thhalv10014629m.g, Thhalv10014954m.g, Thhalv10015103m.g, Thhalv10015130m.g, Thhalv10015173m.g, Thhalv10015272m.g, Thhalv10015324m.g, Thhalv10015481m.g, Thhalv10015603m.g, Thhalv10015617m.g, Thhalv10016028m.g, Thhalv10016282m.g, Thhalv10016603m.g, Thhalv10016906m.g, Thhalv10016938m.g, Thhalv10017153m.g,
Thhalv10017284m.g, Thhalv10017415m.g, Thhalv10017503m.g, Thhalv10017508m.g, Thhalv10017567m.g, Thhalv10017587m.g, Thhalv10017622m.g, Thhalv10017852m.g, Thhalv10018039m.g, Thhalv10018080m.g, Thhalv10018088m.g, Thhalv10018195m.g, Thhalv10018260m.g, Thhalv10018644m.g, Thhalv10018647m.g, Thhalv10018663m.g, Thhalv10019038m.g, Thhalv10019521m.g, Thhalv10019672m.g, Thhalv10019768m.g, Thhalv10019824m.g, Thhalv10019852m.g, Thhalv10020173m.g, Thhalv10020427m.g, Thhalv10020450m.g,
Thhalv10020457m.g, Thhalv10020733m.g, Thhalv10020784m.g, Thhalv10020831m.g, Thhalv10020835m.g, Thhalv10020865m.g, Thhalv10021004m.g, Thhalv10021049m.g, Thhalv10021105m.g, Thhalv10021215m.g, Thhalv10021220m.g, Thhalv10021262m.g, Thhalv10021333m.g, Thhalv10021565m.g, Thhalv10021597m.g, Thhalv10021610m.g, Thhalv10021645m.g, Thhalv10021692m.g, Thhalv10021695m.g, Thhalv10021859m.g, Thhalv10022055m.g, Thhalv10022092m.g, Thhalv10022271m.g, Thhalv10022394m.g, Thhalv10022675m.g,
Thhalv10022695m.g, Thhalv10023357m.g, Thhalv10023367m.g, Thhalv10023527m.g, Thhalv10023988m.g, Thhalv10024327m.g, Thhalv10024345m.g, Thhalv10024403m.g, Thhalv10024484m.g, Thhalv10024584m.g, Thhalv10024592m.g, Thhalv10024842m.g, Thhalv10024984m.g, Thhalv10025025m.g, Thhalv10025197m.g, Thhalv10025202m.g, Thhalv10025221m.g, Thhalv10025574m.g, Thhalv10025819m.g, Thhalv10025918m.g, Thhalv10025989m.g, Thhalv10026013m.g, Thhalv10026085m.g, Thhalv10026294m.g, Thhalv10026322m.g,
Thhalv10026417m.g, Thhalv10026492m.g, Thhalv10026565m.g, Thhalv10026992m.g, Thhalv10027117m.g, Thhalv10027222m.g, Thhalv10027268m.g, Thhalv10027730m.g, Thhalv10028098m.g, Thhalv10028213m.g, Thhalv10028290m.g, Thhalv10028410m.g, Thhalv10028701m.g, Thhalv10029113m.g

Regulon: Thhalv10010412m.g targets
